MapMan bin: Protein biosynthesis > ribosome biogenesis > small ribosomal subunit (SSU) > SSU proteome > component RPS24
Species: Sorghum bicolor
Database: MapMan bin assignment (PLAZA 5.0)
Identifier: 17.1.3.1.25
Parent bin: Protein biosynthesis > ribosome biogenesis > small ribosomal subunit (SSU) > SSU proteome

Genes assigned to this bin (3):
- LOC8085549 (40S ribosomal protein S24-1)
- LOC8069811 (40S ribosomal protein S24-1)
- LOC8076707 (40S ribosomal protein S24-1)
